A KEGG organism pathway
Organism: Citricoccus muralis (Prokaryotes > Bacteria > Actinomycetota > Citricoccus)
Derived from the reference map by orthology, which does not show that the pathway is active here.

## Reaction sequence 1 (genes listed for only part of it)
(1) Acetyl-CoA <=> Malonyl-CoA. ATP + Acetyl-CoA + HCO3- <=> ADP + Orthophosphate + Malonyl-CoA (R00742, EC 6.4.1.2). Catalysed by acetyl-CoA carboxylase, biotin carboxylase subunit: P8192_11010; acetyl-CoA carboxylase biotin carboxyl carrier protein: accB (P8192_11005); acetyl-CoA/propionyl-CoA/long-chain acyl-CoA carboxylase, biotin carboxylase, biotin carboxyl carrier protein: P8192_04930, P8192_08985.
(2) Malonyl-CoA => Malonyl-[acyl-carrier protein]. Malonyl-CoA + Acyl-carrier protein <=> CoA + Malonyl-[acyl-carrier protein] (R01626, EC 2.3.1.39). Catalysed by [acyl-carrier-protein] S-malonyltransferase: P8192_06765.
(3) From the substrate of step 1: Acetyl-CoA => Acetyl-[acyl-carrier protein]. Reaction R01624. No gene is listed for this step.
(4) Acetyl-[acyl-carrier protein] + Malonyl-[acyl-carrier protein] => Acetoacetyl-[acp]. Acetyl-[acyl-carrier protein] + Malonyl-[acyl-carrier protein] <=> Acetoacetyl-[acp] + CO2 + Acyl-carrier protein (R04355, EC 2.3.1.179). Catalysed by 3-oxoacyl-[acyl-carrier-protein] synthase II: fabF (P8192_06750).
* Alternative to steps 3-4: Acetyl-CoA + Malonyl-[acyl-carrier protein] => Acetoacetyl-[acp]. Acetyl-CoA + Malonyl-[acyl-carrier protein] <=> Acetoacetyl-[acp] + CoA + CO2 (R10707, EC 2.3.1.180). Catalysed by 3-oxoacyl-[acyl-carrier-protein] synthase III: P8192_06760.

## Further reactions
* Acetoacetyl-[acp] <=> (3R)-3-Hydroxybutanoyl-[acyl-carrier protein]. (3R)-3-Hydroxybutanoyl-[acyl-carrier protein] + NADP+ <=> Acetoacetyl-[acp] + NADPH + H+ (R04533, EC 1.1.1.100). Catalysed by 3-oxoacyl-[acyl-carrier protein] reductase: P8192_00415, P8192_02385, P8192_02495, P8192_07710, P8192_07785, P8192_13895, P8192_13900, P8192_14345.
* Butyryl-[acp] + Malonyl-[acyl-carrier protein] => 3-Oxohexanoyl-[acp]. Butyryl-[acp] + Malonyl-[acyl-carrier protein] <=> 3-Oxohexanoyl-[acp] + CO2 + Acyl-carrier protein (R04952, EC 2.3.1.179). Catalysed by 3-oxoacyl-[acyl-carrier-protein] synthase II: fabF.
* 3-Oxohexanoyl-[acp] <=> (3R)-3-Hydroxyhexanoyl-[acyl-carrier protein]. (3R)-3-Hydroxyhexanoyl-[acyl-carrier protein] + NADP+ <=> 3-Oxohexanoyl-[acp] + NADPH + H+ (R04953, EC 1.1.1.100). Catalysed by 3-oxoacyl-[acyl-carrier protein] reductase: P8192_00415, P8192_02385, P8192_02495, P8192_07710, P8192_07785, P8192_13895, P8192_13900, P8192_14345.
* Hexanoyl-[acp] + Malonyl-[acyl-carrier protein] => 3-Oxooctanoyl-[acp]. Hexanoyl-[acp] + Malonyl-[acyl-carrier protein] <=> 3-Oxooctanoyl-[acp] + CO2 + Acyl-carrier protein (R04957, EC 2.3.1.179). Catalysed by 3-oxoacyl-[acyl-carrier-protein] synthase II: fabF.
* 3-Oxooctanoyl-[acp] <=> (3R)-3-Hydroxyoctanoyl-[acyl-carrier protein]. (3R)-3-Hydroxyoctanoyl-[acyl-carrier protein] + NADP+ <=> 3-Oxooctanoyl-[acp] + NADPH + H+ (R04536, EC 1.1.1.100). Catalysed by 3-oxoacyl-[acyl-carrier protein] reductase: P8192_00415, P8192_02385, P8192_02495, P8192_07710, P8192_07785, P8192_13895, P8192_13900, P8192_14345.
* Octanoyl-[acp] + Malonyl-[acyl-carrier protein] => 3-Oxodecanoyl-[acp]. Octanoyl-[acp] + Malonyl-[acyl-carrier protein] <=> 3-Oxodecanoyl-[acp] + CO2 + Acyl-carrier protein (R04960, EC 2.3.1.179). Catalysed by 3-oxoacyl-[acyl-carrier-protein] synthase II: fabF.
* 3-Oxodecanoyl-[acp] <=> (3R)-3-Hydroxydecanoyl-[acyl-carrier protein]. (3R)-3-Hydroxydecanoyl-[acyl-carrier protein] + NADP+ <=> 3-Oxodecanoyl-[acp] + NADPH (R04534, EC 1.1.1.100). Catalysed by 3-oxoacyl-[acyl-carrier protein] reductase: P8192_00415, P8192_02385, P8192_02495, P8192_07710, P8192_07785, P8192_13895, P8192_13900, P8192_14345.
* Decanoyl-[acp] + Malonyl-[acyl-carrier protein] => 3-Oxododecanoyl-[acp]. Decanoyl-[acp] + Malonyl-[acyl-carrier protein] <=> 3-Oxododecanoyl-[acp] + CO2 + Acyl-carrier protein (R04963, EC 2.3.1.179). Catalysed by 3-oxoacyl-[acyl-carrier-protein] synthase II: fabF.
* 3-Oxododecanoyl-[acp] <=> (3R)-3-Hydroxydodecanoyl-[acyl-carrier protein]. (3R)-3-Hydroxydodecanoyl-[acyl-carrier protein] + NADP+ <=> 3-Oxododecanoyl-[acp] + NADPH + H+ (R04964, EC 1.1.1.100). Catalysed by 3-oxoacyl-[acyl-carrier protein] reductase: P8192_00415, P8192_02385, P8192_02495, P8192_07710, P8192_07785, P8192_13895, P8192_13900, P8192_14345.
* Dodecanoyl-[acyl-carrier protein] + Malonyl-[acyl-carrier protein] => 3-Oxotetradecanoyl-[acp]. Dodecanoyl-[acyl-carrier protein] + Malonyl-[acyl-carrier protein] <=> 3-Oxotetradecanoyl-[acp] + CO2 + Acyl-carrier protein (R04726, EC 2.3.1.179). Catalysed by 3-oxoacyl-[acyl-carrier-protein] synthase II: fabF.
* 3-Oxotetradecanoyl-[acp] <=> (3R)-3-Hydroxytetradecanoyl-[acyl-carrier protein]. (3R)-3-Hydroxytetradecanoyl-[acyl-carrier protein] + NADP+ <=> 3-Oxotetradecanoyl-[acp] + NADPH + H+ (R04566, EC 1.1.1.100). Catalysed by 3-oxoacyl-[acyl-carrier protein] reductase: P8192_00415, P8192_02385, P8192_02495, P8192_07710, P8192_07785, P8192_13895, P8192_13900, P8192_14345.
* Tetradecanoyl-[acp] + Malonyl-[acyl-carrier protein] => 3-Oxohexadecanoyl-[acp]. Tetradecanoyl-[acp] + Malonyl-[acyl-carrier protein] <=> 3-Oxohexadecanoyl-[acp] + CO2 + Acyl-carrier protein (R04968, EC 2.3.1.179). Catalysed by 3-oxoacyl-[acyl-carrier-protein] synthase II: fabF.
* 3-Oxohexadecanoyl-[acp] <=> (3R)-3-Hydroxypalmitoyl-[acyl-carrier protein]. (3R)-3-Hydroxypalmitoyl-[acyl-carrier protein] + NADP+ <=> 3-Oxohexadecanoyl-[acp] + NADPH + H+ (R04543, EC 1.1.1.100). Catalysed by 3-oxoacyl-[acyl-carrier protein] reductase: P8192_00415, P8192_02385, P8192_02495, P8192_07710, P8192_07785, P8192_13895, P8192_13900, P8192_14345.
* Hexadecanoic acid => Palmitoyl-CoA. ATP + Hexadecanoic acid + CoA <=> AMP + Palmitoyl-CoA + Diphosphate (R01280, EC 6.2.1.3). Catalysed by long-chain-fatty-acid---CoA ligase: P8192_04620, P8192_08880.
* Acyl-[acyl-carrier protein] + Malonyl-[acyl-carrier protein] => 3-Oxoacyl-[acyl-carrier protein]. Acyl-[acyl-carrier protein] + Malonyl-[acyl-carrier protein] <=> 3-Oxoacyl-[acyl-carrier protein] + CO2 + Acyl-carrier protein (R02768, EC 2.3.1.179). Catalysed by 3-oxoacyl-[acyl-carrier-protein] synthase II: fabF.
* 3-Oxoacyl-[acyl-carrier protein] <=> (3R)-3-Hydroxyacyl-[acyl-carrier protein]. (3R)-3-Hydroxyacyl-[acyl-carrier protein] + NADP+ <=> 3-Oxoacyl-[acyl-carrier protein] + NADPH + H+ (R02767, EC 1.1.1.100). Catalysed by 3-oxoacyl-[acyl-carrier protein] reductase: P8192_00415, P8192_02385, P8192_02495, P8192_07710, P8192_07785, P8192_13895, P8192_13900, P8192_14345.
* Hexadecanoyl-[acp] + Malonyl-[acyl-carrier protein] => 3-Oxostearoyl-[acp]. Hexadecanoyl-[acp] + Malonyl-[acyl-carrier protein] <=> 3-Oxostearoyl-[acp] + Acyl-carrier protein + CO2 (R07762, EC 2.3.1.179). Catalysed by 3-oxoacyl-[acyl-carrier-protein] synthase II: fabF.
* 3-Oxostearoyl-[acp] <=> (3R)-3-Hydroxyoctadecanoyl-[acyl-carrier protein]. 3-Oxostearoyl-[acp] + NADPH + H+ <=> (3R)-3-Hydroxyoctadecanoyl-[acyl-carrier protein] + NADP+ (R07763, EC 1.1.1.100). Catalysed by 3-oxoacyl-[acyl-carrier protein] reductase: P8192_00415, P8192_02385, P8192_02495, P8192_07710, P8192_07785, P8192_13895, P8192_13900, P8192_14345.
* Long-chain fatty acid => Long-chain acyl-CoA. ATP + Long-chain fatty acid + CoA <=> AMP + Diphosphate + Long-chain acyl-CoA (R00390, EC 6.2.1.3). Catalysed by long-chain-fatty-acid---CoA ligase: P8192_04620, P8192_08880.

## Other genes on the map
* P8192_06755: acyl carrier protein [K02078]

Name of this pathway: Fatty acid biosynthesis - Citricoccus muralis
KEGG pathway cmua00061
Class: Metabolism > Lipid metabolism

## Modules complete in this genome
* beta-Oxidation, acyl-CoA synthesis (M00086)
